Folate biosynthesis - Lucilia cuprina (Australian sheep blowfly)
KEGG pathway lcq00790
Organism: Lucilia cuprina (Australian sheep blowfly) (Eukaryotes > Animals > Insects > Diptera)
Derived from the reference map by orthology, which does not show that the pathway is active here.
Only part of this genome's gene assignments is listed here.
Class: Metabolism > Metabolism of cofactors and vitamins

[Tetrahydrobiopterin biosynthesis, GTP => BH4 (module M00842, complete in this genome)]
1. GTP => Formamidopyrimidine nucleoside triphosphate. GTP + H2O <=> Formamidopyrimidine nucleoside triphosphate (R00428, EC 3.5.4.16). Catalysed by GTP cyclohydrolase IA: Pu (111682390).
2. Formamidopyrimidine nucleoside triphosphate => 2,5-Diaminopyrimidine nucleoside triphosphate. Formamidopyrimidine nucleoside triphosphate + H2O <=> 2,5-Diaminopyrimidine nucleoside triphosphate + Formate (R05046, EC 3.5.4.16). Catalysed by GTP cyclohydrolase IA: Pu.
3. 2,5-Diaminopyrimidine nucleoside triphosphate <=> 2,5-Diamino-6-(5'-triphosphoryl-3',4'-trihydroxy-2'-oxopentyl)-amino-4-oxopyrimidine (R05048, EC 3.5.4.16). Catalysed by GTP cyclohydrolase IA: Pu.
4. 2,5-Diamino-6-(5'-triphosphoryl-3',4'-trihydroxy-2'-oxopentyl)-amino-4-oxopyrimidine => 7,8-Dihydroneopterin 3'-triphosphate. 7,8-Dihydroneopterin 3'-triphosphate + H2O <=> 2,5-Diamino-6-(5'-triphosphoryl-3',4'-trihydroxy-2'-oxopentyl)-amino-4-oxopyrimidine (R04639, EC 3.5.4.16). Catalysed by GTP cyclohydrolase IA: Pu.
5. 7,8-Dihydroneopterin 3'-triphosphate => 6-Pyruvoyltetrahydropterin. 7,8-Dihydroneopterin 3'-triphosphate <=> 6-Pyruvoyltetrahydropterin + Triphosphate (R04286, EC 4.2.3.12). Catalysed by 6-pyruvoyltetrahydropterin/6-carboxytetrahydropterin synthase: purple (111683867).
6. 6-Pyruvoyltetrahydropterin => Tetrahydrobiopterin. Tetrahydrobiopterin + 2 NADP+ <=> 6-Pyruvoyltetrahydropterin + 2 NADPH + 2 H+ (R08208, EC 1.1.1.153). Catalysed by sepiapterin reductase: Sptr (111691114), 111691131.

[Molybdenum cofactor biosynthesis, GTP => molybdenum cofactor (module M00880, complete in this genome)]
1. GTP => (8S)-3',8-Cyclo-7,8-dihydroguanosine 5'-triphosphate. GTP + S-Adenosyl-L-methionine + Reduced acceptor <=> (8S)-3',8-Cyclo-7,8-dihydroguanosine 5'-triphosphate + 5'-Deoxyadenosine + L-Methionine + Acceptor (R09394, EC 4.1.99.22). Catalysed by GTP 3',8-cyclase / cyclic pyranopterin monophosphate synthase: Mocs1 (111682787).
2. (8S)-3',8-Cyclo-7,8-dihydroguanosine 5'-triphosphate => Precursor Z. (8S)-3',8-Cyclo-7,8-dihydroguanosine 5'-triphosphate + H2O <=> Precursor Z + Diphosphate (R11372, EC 4.6.1.17). Catalysed by GTP 3',8-cyclase / cyclic pyranopterin monophosphate synthase: Mocs1.
3. Precursor Z => Molybdopterin. Precursor Z + 2 Thiocarboxy-[sulfur-carrier protein] <=> Molybdopterin + 2 Sulfur-carrier protein (R09395, EC 2.8.1.12). Catalysed by molybdopterin synthase catalytic subunit: Mocs2B (111688434).
4. Molybdopterin => Adenylated molybdopterin. ATP + Molybdopterin <=> Diphosphate + Adenylated molybdopterin (R09726, EC 2.7.7.75). Catalysed by gephyrin: cin (111681151).
5. Adenylated molybdopterin => Molybdoenzyme molybdenum cofactor. Adenylated molybdopterin + Molybdate <=> Molybdoenzyme molybdenum cofactor + AMP + H2O (R09735, EC 2.10.1.1). Catalysed by gephyrin: cin.

[Tetrahydrofolate biosynthesis, GTP => THF (module M00126, partly present)]
1. GTP => Formamidopyrimidine nucleoside triphosphate. Reaction R00428 (Pu), as in step 1 of module M00842.
2. Formamidopyrimidine nucleoside triphosphate => 2,5-Diaminopyrimidine nucleoside triphosphate. Reaction R05046 (Pu), as in step 2 of module M00842.
3. 2,5-Diaminopyrimidine nucleoside triphosphate => 2,5-Diamino-6-(5'-triphosphoryl-3',4'-trihydroxy-2'-oxopentyl)-amino-4-oxopyrimidine. Reaction R05048 (Pu), as in step 3 of module M00842.
4. 2,5-Diamino-6-(5'-triphosphoryl-3',4'-trihydroxy-2'-oxopentyl)-amino-4-oxopyrimidine => 7,8-Dihydroneopterin 3'-triphosphate. Reaction R04639 (Pu), as in step 4 of module M00842.
5. 7,8-Dihydroneopterin 3'-triphosphate => Dihydroneopterin phosphate. Reaction R04638.
6. Dihydroneopterin phosphate => 7,8-Dihydroneopterin. Reaction R04621.
  Alternative to steps 5-6: 7,8-Dihydroneopterin 3'-triphosphate => 7,8-Dihydroneopterin. 7,8-Dihydroneopterin 3'-triphosphate + 3 H2O <=> 7,8-Dihydroneopterin + 3 Orthophosphate (R04620, EC 3.1.3.1). Catalysed by alkaline phosphatase: 111675246, 111675253, Alp9 (111677358), Alp10 (111677360), Alp5 (111678269), 111679392, 111679401, 111679410, 111679411, Alp4 (111681553), Alp12 (111682580), Alp13 (111684254), 111686159, Alp6 (111689778), Alp11 (124418937).
7. 7,8-Dihydroneopterin => 6-(Hydroxymethyl)-7,8-dihydropterin. Reaction R03504.
8. 6-(Hydroxymethyl)-7,8-dihydropterin => 6-Hydroxymethyl-7,8-dihydropterin diphosphate. Reaction R03503.
9. From the product of step 7: 6-(Hydroxymethyl)-7,8-dihydropterin => Dihydropteroate. Reaction R03066.
10. From the product of step 8: 6-Hydroxymethyl-7,8-dihydropterin diphosphate => Dihydropteroate. Reaction R03067.
11. Dihydropteroate => Dihydrofolate. ATP + Dihydropteroate + L-Glutamate <=> ADP + Orthophosphate + Dihydrofolate (R02237, EC 6.3.2.17). Catalysed by folylpolyglutamate synthase: 111689047.
12. Dihydrofolate <=> Tetrahydrofolate. Tetrahydrofolate + NAD+ <=> Dihydrofolate + NADH + H+ (R00936, EC 1.5.1.3). Catalysed by dihydrofolate reductase: Dhfr (111680160). Alternatively: Tetrahydrofolate + NADP+ <=> Dihydrofolate + NADPH + H+ (R00939, EC 1.5.1.3). Catalysed by dihydrofolate reductase: Dhfr.

[Further reactions]
  7,8-Dihydroneopterin 3'-triphosphate => 6-Carboxy-5,6,7,8-tetrahydropterin. 7,8-Dihydroneopterin 3'-triphosphate + H2O <=> 6-Carboxy-5,6,7,8-tetrahydropterin + Acetaldehyde + Triphosphate (R09959, EC 4.1.2.50). Catalysed by 6-pyruvoyltetrahydropterin/6-carboxytetrahydropterin synthase: purple.
  Dihydrofolate <=> Folate. Dihydrofolate + NAD+ <=> Folate + NADH + H+ (R02235, EC 1.5.1.3). Catalysed by dihydrofolate reductase: Dhfr.
  Folate => Tetrahydrofolate. Tetrahydrofolate + 2 NAD+ <=> Folate + 2 NADH + 2 H+ (R00937, EC 1.5.1.3). Catalysed by dihydrofolate reductase: Dhfr.
  Tetrahydrofolate <=> THF-L-glutamate. ATP + Tetrahydrofolate + L-Glutamate <=> ADP + Orthophosphate + THF-L-glutamate (R00942, EC 6.3.2.17). Catalysed by folylpolyglutamate synthase: 111689047.
  Folate => Tetrahydrofolate. Tetrahydrofolate + 2 NADP+ <=> Folate + 2 NADPH + 2 H+ (R00940, EC 1.5.1.3). Catalysed by dihydrofolate reductase: Dhfr.
  Dihydrofolate <=> Folate. Dihydrofolate + NADP+ <=> Folate + NADPH + H+ (R02236, EC 1.5.1.3). Catalysed by dihydrofolate reductase: Dhfr.
  6-Pyruvoyltetrahydropterin => 6-Lactoyl-5,6,7,8-tetrahydropterin. 6-Lactoyl-5,6,7,8-tetrahydropterin + NADP+ <=> 6-Pyruvoyltetrahydropterin + NADPH + H+ (R04285, EC 1.1.1.21). Catalysed by aldehyde reductase: 111676631, 111676645, 111676646, 111682668, 111685343.
  6-Lactoyl-5,6,7,8-tetrahydropterin => Tetrahydrobiopterin. Tetrahydrobiopterin + NADP+ <=> 6-Lactoyl-5,6,7,8-tetrahydropterin + NADPH + H+ (R01813, EC 1.1.1.153). Catalysed by sepiapterin reductase: Sptr, 111691131.
  Tetrahydrobiopterin => 4a-Hydroxytetrahydrobiopterin. L-Phenylalanine + Tetrahydrobiopterin + Oxygen <=> L-Tyrosine + 4a-Hydroxytetrahydrobiopterin (R07211, EC 1.14.16.1). Catalysed by phenylalanine-4-hydroxylase: 111677619.
  4a-Hydroxytetrahydrobiopterin => Dihydrobiopterin. 4a-Hydroxytetrahydrobiopterin <=> Dihydrobiopterin + H2O (R04734, EC 4.2.1.96). Catalysed by 4a-hydroxytetrahydrobiopterin dehydratase: Pcd (111690537).
  Dihydrobiopterin <=> Tetrahydrobiopterin. Dihydrobiopterin + NADH + H+ <=> Tetrahydrobiopterin + NAD+ (R01793, EC 1.5.1.34). Catalysed by dihydropteridine reductase: Dhpr (111682107).
  Tetrahydrobiopterin => 4a-Hydroxytetrahydrobiopterin. L-Tyrosine + Tetrahydrobiopterin + Oxygen <=> 3,4-Dihydroxy-L-phenylalanine + 4a-Hydroxytetrahydrobiopterin (R07212, EC 1.14.16.2). Catalysed by tyrosine 3-monooxygenase: ple (111683620).
  Tetrahydrobiopterin => 4a-Hydroxytetrahydrobiopterin. L-Tryptophan + Tetrahydrobiopterin + Oxygen <=> 5-Hydroxy-L-tryptophan + 4a-Hydroxytetrahydrobiopterin (R07213, EC 1.14.16.4). Catalysed by tryptophan 5-monooxygenase: Trhn (111676820).
  Dihydrobiopterin <=> Tetrahydrobiopterin. Dihydrobiopterin + NADPH + H+ <=> Tetrahydrobiopterin + NADP+ (R01794, EC 1.5.1.34). Catalysed by dihydropteridine reductase: Dhpr.
  7,8-Dihydrobiopterin => Tetrahydrobiopterin. Tetrahydrobiopterin + NADP+ <=> 7,8-Dihydrobiopterin + NADPH + H+ (R11765, EC 1.5.1.3). Catalysed by dihydrofolate reductase: Dhfr.
  Sepiapterin => 7,8-Dihydrobiopterin. 7,8-Dihydrobiopterin + NADP+ <=> Sepiapterin + NADPH + H+ (R02975, EC 1.1.1.153). Catalysed by sepiapterin reductase: Sptr, 111691131.
  6-Pyruvoyltetrahydropterin => 6-(1'-Hydroxy-2'-oxopropyl)-tetrahydropterin. 6-(1'-Hydroxy-2'-oxopropyl)-tetrahydropterin + NADP+ <=> 6-Pyruvoyltetrahydropterin + NADPH + H+ (R11763, EC 1.1.1.153). Catalysed by sepiapterin reductase: Sptr, 111691131.
  6-(1'-Hydroxy-2'-oxopropyl)-tetrahydropterin => Tetrahydrobiopterin. Tetrahydrobiopterin + NADP+ <=> 6-(1'-Hydroxy-2'-oxopropyl)-tetrahydropterin + NADPH + H+ (R11764, EC 1.1.1.21). Catalysed by aldehyde reductase: 111676631, 111676645, 111676646, 111682668, 111685343.
  Molybdoenzyme molybdenum cofactor => Thio-molybdenum cofactor. Molybdoenzyme molybdenum cofactor + L-Cysteine + Reduced acceptor + H+ <=> Thio-molybdenum cofactor + L-Alanine + H2O + Acceptor (R11583, EC 2.8.1.9). Catalysed by molybdenum cofactor sulfurtransferase: mal (111680597).
  THF-polyglutamate <=> THF-polyglutamate. ATP + THF-polyglutamate(n) + L-Glutamate <=> ADP + Orthophosphate + THF-polyglutamate(n+1) (R04241, EC 6.3.2.17). Catalysed by folylpolyglutamate synthase: 111689047.
  THF-polyglutamate => Tetrahydrofolate. THF-polyglutamate + (n-1) H2O <=> Tetrahydrofolate + (n-1) L-Glutamate (R04242, EC 3.4.19.9). Catalysed by gamma-glutamyl hydrolase: l(3)72Dp (111680034), l(3)72Dr (111680036).

[Modules complete in this genome]
  Tetrahydrobiopterin biosynthesis, GTP => BH4 (M00842)
  Molybdenum cofactor biosynthesis, GTP => molybdenum cofactor (M00880)
